DUMP biosynthesis in Nothobranchius furzeri

Class: Pyrimidine metabolism. Proteins placed by automatic annotation (unreviewed entries).

Sub-pathway: dUMP from dCTP (dUTP route)
Step 2 of 2: dUTP diphosphatase (EC 3.6.1.23). Genes: DUT (A0A1A8AIT0), ENSNFUG00015002481.1 (A0A8C6PED6)
  dUTP + H2O = dUMP + diphosphate + H(+) [RHEA:10248]
